Teichoic acid biosynthesis - Rhizobium esperanzae
KEGG pathway rez00552
Organism: Rhizobium esperanzae (Prokaryotes > Bacteria > Alphaproteobacteria > Rhizobium)
Projected from a reference pathway through KEGG orthologs, so not all of it need apply to this organism.
Class: Metabolism > Glycan biosynthesis and metabolism

Teichoic acids (TAs) are a class of cell surface glycopolymers found in the cell wall of Gram-positive bacteria. They are anionic polymers consisting of glycerol phosphate (GroP) or ribitol phosphate (RboP) repeat units linked by phosphodiester bonds. There are two types of teichoic acids: wall teichoic acid (WTA), which is attached to peptidoglycan by a disaccharide linkage unit, and lipoteichoic acid (LTA), which is attached to the plasma membrane by the Glc-DAG anchor. The repat units of both WTA and LTA may further be modified by glycosyl residues and/or D-alanine esters, generating structural variations.

Reactions:
* di-trans,poly-cis-Undecaprenyl diphosphate => di-trans,poly-cis-Undecaprenyl phosphate. di-trans,poly-cis-Undecaprenyl diphosphate + H2O <=> di-trans,poly-cis-Undecaprenyl phosphate + Orthophosphate (R05627, EC 3.6.1.27). Catalysed by undecaprenyl-diphosphatase: uppP (AMJ99_CH00322); undecaprenyl-diphosphatase: AMJ99_PC00097.
* N-Acetyl-alpha-D-glucosaminyl-diphospho-ditrans,octacis-undecaprenol + UDP-N-acetyl-D-mannosamine => N-Acetyl-beta-D-mannosaminyl-(1->4)-N-acetyl-alpha-D-glucosaminyl-diphospho-ditrans,octacis-undecaprenol. UDP-N-acetyl-D-mannosamine + N-Acetyl-alpha-D-glucosaminyl-diphospho-ditrans,octacis-undecaprenol <=> N-Acetyl-beta-D-mannosaminyl-(1->4)-N-acetyl-alpha-D-glucosaminyl-diphospho-ditrans,octacis-undecaprenol + UDP (R06129, EC 2.4.1.187). Catalysed by N-acetylglucosaminyldiphosphoundecaprenol N-acetyl-beta-D-mannosaminyltransferase: AMJ99_CH01477.
* UDP-N-acetyl-alpha-D-glucosamine => UDP-2-acetamido-4-dehydro-2,6-dideoxyglucose. UDP-N-acetyl-alpha-D-glucosamine <=> UDP-2-acetamido-4-dehydro-2,6-dideoxyglucose + H2O (R10266, EC 4.2.1.135). Catalysed by UDP-N-acetylglucosamine 4,6-dehydratase: lpsB2 (AMJ99_PD00116).
